Organism: Ureibacillus xyleni. Proteins placed by automatic annotation (unreviewed entries).

Sub-pathway: FAD from FMN
Step 1 of 1: FAD synthase (EC 2.7.7.2); riboflavin kinase (EC 2.7.1.26). Genes: SAMN05880501_101635 (A0A285RM00)
  FMN + ATP + H(+) = FAD + diphosphate [RHEA:17237]
  riboflavin + ATP = FMN + ADP + H(+) [RHEA:14357]

Pathway: FAD biosynthesis (cofactor biosynthesis) in Ureibacillus xyleni.
